MapMan bin: Nucleotide metabolism > pyrimidines
Species: Brassica rapa
Database: MapMan bin assignment (PLAZA 5.0)
Identifier: 6.2
Parent bin: Nucleotide metabolism
Child terms with annotated genes: Nucleotide metabolism > pyrimidines > de novo biosynthesis (19); Nucleotide metabolism > pyrimidines > salvage pathway (9); Nucleotide metabolism > pyrimidines > phosphotransfers (7); Nucleotide metabolism > pyrimidines > catabolism (19)

Nucleotide metabolism > pyrimidines > de novo biosynthesis (19):
BraA01t01145Z, BraA01t01367Z, BraA01t03532Z, BraA01t04115Z, BraA02t06656Z, BraA02t07441Z, BraA03t14318Z, BraA03t14458Z, BraA04t16236Z, BraA05t20023Z, BraA05t21737Z, BraA05t22484Z, BraA06t26358Z, BraA07t28758Z, BraA07t29896Z, BraA07t31175Z, BraA09t36349Z, BraA09t39074Z, BraA09t39180Z

Nucleotide metabolism > pyrimidines > salvage pathway (9):
BraA01t01733Z BraA02t08523Z BraA04t17058Z BraA06t27068Z BraA07t29866Z BraA08t32085Z BraA09t35980Z BraA09t40153Z BraA10t43421Z

Nucleotide metabolism > pyrimidines > phosphotransfers (7):
- BraA09t36222Z
- BraA09t40676Z
- BraA02t08896Z
- BraA06t26604Z
- BraA03t13234Z
- BraA01t01612Z
- BraA05t21936Z

Nucleotide metabolism > pyrimidines > catabolism (19):
- BraA01t00062Z
- BraA01t03721Z
- BraA03t10249Z
- BraA03t11363Z
- BraA03t11388Z
- BraA03t12803Z
- BraA03t14958Z
- BraA03t14959Z
- BraA04t18407Z
- BraA05t19734Z
- BraA05t20917Z
- BraA05t20973Z
- BraA05t20983Z
- BraA05t22032Z
- BraA06t23519Z
- BraA06t26047Z
- BraA08t34303Z
- BraA09t36514Z
- BraA10t44627Z
